RNA biosynthesis > RNA polymerase II-dependent transcription > transcription co-activation > MEDIATOR complex > tail module
Sequoiadendron giganteum, MapMan bin assignment (PLAZA 5.0)

Identifier: 15.3.4.4.3
Parent bin: RNA biosynthesis > RNA polymerase II-dependent transcription > transcription co-activation > MEDIATOR complex
Child terms with annotated genes: RNA biosynthesis > RNA polymerase II-dependent transcription > transcription co-activation > MEDIATOR complex > tail module > component MED3/MED27 (2); RNA biosynthesis > RNA polymerase II-dependent transcription > transcription co-activation > MEDIATOR complex > tail module > component MED5/MED24/MED33 (5); RNA biosynthesis > RNA polymerase II-dependent transcription > transcription co-activation > MEDIATOR complex > tail module > component MED14 (3); RNA biosynthesis > RNA polymerase II-dependent transcription > transcription co-activation > MEDIATOR complex > tail module > component MED15 (3); RNA biosynthesis > RNA polymerase II-dependent transcription > transcription co-activation > MEDIATOR complex > tail module > component MED16 (3); RNA biosynthesis > RNA polymerase II-dependent transcription > transcription co-activation > MEDIATOR complex > tail module > component MED23 (4)

RNA biosynthesis > RNA polymerase II-dependent transcription > transcription co-activation > MEDIATOR complex > tail module > component MED3/MED27 (2):
SEGI_07863, SEGI_21584

RNA biosynthesis > RNA polymerase II-dependent transcription > transcription co-activation > MEDIATOR complex > tail module > component MED5/MED24/MED33 (5):
SEGI_00063, SEGI_17510, SEGI_24396, SEGI_39719, SEGI_41392

RNA biosynthesis > RNA polymerase II-dependent transcription > transcription co-activation > MEDIATOR complex > tail module > component MED14 (3):
SEGI_17147, SEGI_19302, SEGI_18631

RNA biosynthesis > RNA polymerase II-dependent transcription > transcription co-activation > MEDIATOR complex > tail module > component MED15 (3):
SEGI_26200, SEGI_31544, SEGI_31802

RNA biosynthesis > RNA polymerase II-dependent transcription > transcription co-activation > MEDIATOR complex > tail module > component MED16 (3):
SEGI_00038, SEGI_03870, SEGI_30667

RNA biosynthesis > RNA polymerase II-dependent transcription > transcription co-activation > MEDIATOR complex > tail module > component MED23 (4):
SEGI_21450, SEGI_15839, SEGI_05575, SEGI_38026
